TRNA-queuosine biosynthesis in Leuconostoc fallax

Class: tRNA modification. Proteins placed by automatic annotation (unreviewed entries).

Member: tRNA-guanosine(34) preQ1 transglycosylase (EC 2.4.2.29). Genes: tgt (C5L23_001087, A0A4V3A2P0)
  7-aminomethyl-7-carbaguanine + guanosine(34) in tRNA = 7-aminomethyl-7-carbaguanosine(34) in tRNA + guanine [RHEA:24104]
Member: S-adenosylmethionine:tRNA ribosyltransferase-isomerase (EC 2.4.99.17). Genes: queA (C5L23_001515, A0A4R5N8E1)
  7-aminomethyl-7-carbaguanosine(34) in tRNA + S-adenosyl-L-methionine = epoxyqueuosine(34) in tRNA + adenine + L-methionine + 2 H(+) [RHEA:32155]
